One subsystem of EMBL GEMs Kosakonia cowanii 888 76, a genome-scale metabolic model of Kosakonia cowanii 888 76: 20 reactions and 27 genes.
The model file names no subsystems; reactions are grouped by the subsystem or pathway that their identifiers have in BiGG, VMH, KEGG or MetaCyc, so a group may be only a fragment of its pathway.

reaction | equation | compartment | EC | gene rule | PMID
3-deoxy-D-arabino-heptulosonate 7-phosphate synthetase | D-Erythrose 4-phosphate + H2O + Phosphoenolpyruvate => 2-Dehydro-3-deoxy-D-arabino-heptonate 7-phosphate + Phosphate | cytosol | 2.5.1.54 | WP_054803718.1 or WP_054804225.1 or WP_076769756.1 | -
3-dehydroquinate synthase | 2-Dehydro-3-deoxy-D-arabino-heptonate 7-phosphate => 3-Dehydroquinate + Phosphate | cytosol | 4.2.3.4 | WP_054803981.1 or WP_076769396.1 | -
3-dehydroquinate dehydratase, irreversible | 3-Dehydroquinate => 3-Dehydroshikimate + H2O | cytosol | 4.2.1.10 | WP_054802956.1 | -
Shikimate dehydrogenase | 3-Dehydroshikimate + H+ + NADPH <=> NADP+ + Shikimate | cytosol | 1.1.1.282 | WP_076769415.1 | -
Shikimate kinase | ATP + Shikimate => ADP + H+ + Shikimate 5-phosphate | cytosol | 2.7.1.71 | aroK or WP_054803981.1 or WP_054804568.1 | -
3-phosphoshikimate 1-carboxyvinyltransferase | Phosphoenolpyruvate + Shikimate 5-phosphate <=> 5-O-(1-Carboxyvinyl)-3-phosphoshikimate + Phosphate | cytosol | 2.5.1.19 | WP_054803089.1 | -
Chorismate synthase | 5-O-(1-Carboxyvinyl)-3-phosphoshikimate => Chorismate + Phosphate | cytosol | 4.2.3.5 | WP_076770200.1 | -
Anthranilate synthase | Chorismate + L-Glutamine => Anthranilate + L-Glutamate + H+ + Pyruvate | cytosol | 4.1.3.27 | (WP_054803450.1 and WP_076769926.1) or (WP_076769590.1 and WP_076769926.1) | -
Anthranilate phosphoribosyltransferase | Anthranilate + 5-Phospho-alpha-D-ribose 1-diphosphate => Diphosphate + N-(5-Phospho-D-ribosyl)anthranilate | cytosol | 2.4.2.18 | WP_054803450.1 or WP_076769590.1 | -
Phosphoribosylanthranilate isomerase (irreversible) | N-(5-Phospho-D-ribosyl)anthranilate => 1-(2-Carboxyphenylamino)-1-deoxy-D-ribulose 5-phosphate | cytosol | 5.3.1.24 | WP_076769927.1 | -
Indole-3-glycerol-phosphate synthase | 1-(2-Carboxyphenylamino)-1-deoxy-D-ribulose 5-phosphate + H+ => C'-(3-Indolyl)-glycerol 3-phosphate + CO2 + H2O | cytosol | 4.1.1.48 | WP_076769927.1 | -
Tryptophan synthase (indoleglycerol phosphate) | C'-(3-Indolyl)-glycerol 3-phosphate + L-Serine => Glyceraldehyde 3-phosphate + H2O + L-Tryptophan | cytosol | 4.2.1.20 | trpB and WP_054803451.1 | -
Tryptophan synthase (indoleglycerol phosphate) | C'-(3-Indolyl)-glycerol 3-phosphate => Glyceraldehyde 3-phosphate + Indole | cytosol | 4.2.1.20 | trpB and WP_054803451.1 | -
Tryptophan synthase (indole) | Indole + L-Serine => H2O + L-Tryptophan | cytosol | 4.2.1.20 | trpB and WP_054803451.1 | -
Phenylalanine transaminase | 2-Oxoglutarate + L-Phenylalanine <=> L-Glutamate + Phenylpyruvate | cytosol | 2.6.1.9 | ODS25_RS18880 or ODS25_RS14160 or WP_054804095.1 or WP_054804117.1 or WP_076769047.1 or WP_076769868.1 or WP_076770438.1 | -
Tyrosine transaminase | 2-Oxoglutarate + L-Tyrosine <=> 3-(4-Hydroxyphenyl)pyruvate + L-Glutamate | cytosol | 2.6.1.1, 2.6.1.5, 2.6.1.57 | ODS25_RS18880 or ODS25_RS14160 or WP_054804117.1 or WP_076769047.1 or WP_076769868.1 | -
Chorismate mutase | Chorismate => Prephenate | cytosol | 5.4.99.5 | pheA or tyrA | -
Prephenate dehydrogenase | NAD+ + Prephenate => 3-(4-Hydroxyphenyl)pyruvate + CO2 + NADH | cytosol | 1.3.1.12 | tyrA | -
Prephenate dehydratase | H+ + Prephenate => CO2 + H2O + Phenylpyruvate | cytosol | 4.2.1.91 | pheA | -
Phospho-L-tyrosine phosphatase (periplasmic) | H2O + Phosphotyrosine => Phosphate + L-Tyrosine | periplasm | - | WP_076769046.1 | -

Genes: WP_054803450.1, WP_076769590.1, WP_076769926.1, pheA, tyrA, WP_076770200.1, WP_054803718.1, WP_054804225.1, WP_076769756.1, WP_054803981.1, WP_076769396.1, WP_054802956.1, WP_076769927.1, ODS25_RS18880, ODS25_RS14160, WP_054804095.1, WP_054804117.1, WP_076769047.1, WP_076769868.1, WP_076770438.1, WP_054803089.1, WP_076769415.1, aroK, WP_054804568.1, trpB, WP_054803451.1, WP_076769046.1

Subsystem: Tyrosine, Tryptophan, and Phenylalanine Metabolism